EMBL GEMs Thalassobius gelatinovorus CECT 4357: Pyrimidine catabolism
Organism: Thalassobius gelatinovorus CECT 4357
3 reactions and 2 genes.
The model file names no subsystems; reactions are grouped by the subsystem or pathway that their identifiers have in BiGG, VMH, KEGG or MetaCyc, so a group may be only a fragment of its pathway.

reaction | equation | compartment | EC | gene rule | PMID
Dihydropyrimidinase (5,6-dihydrouracil) | 5,6-dihydrouracil + H2O => H+ + N-Carbamoyl-beta-alanine | cytosol | 3.5.2.2 | - | -
B-ureidopropionase | 2 H+ + H2O + N-Carbamoyl-beta-alanine => Beta-Alanine + CO2 + Ammonium | cytosol | 3.5.1.6 | WP_058263102.1 | -
Dihydrouracil dehydrogenase (NADP) | 5,6-dihydrouracil + NADP+ <=> H+ + NADPH + Uracil | cytosol | 1.3.1.2 | WP_058263100.1 | -

Genes: WP_058263100.1, WP_058263102.1